L-methionine biosynthesis via de novo pathway in Maricaulis salignorans

Class: Amino-acid biosynthesis. Proteins placed by automatic annotation (unreviewed entries).

Sub-pathway: L-homoserine from L-aspartate
Step 1 of 3: aspartate kinase (EC 2.7.2.4). Genes: SAMN04488568_102218 (A0A1G9N4K8)
  L-aspartate + ATP = 4-phospho-L-aspartate + ADP [RHEA:23776]
Step 2 of 3: aspartate-semialdehyde dehydrogenase (EC 1.2.1.11). Genes: asd (SAMN04488568_10122, A0A1G9LE57)
  L-aspartate 4-semialdehyde + phosphate + NADP(+) = 4-phospho-L-aspartate + NADPH + H(+) [RHEA:24284]

Sub-pathway: L-methionine from L-homocysteine (MetH route)
Step 1 of 1: methionine synthase (EC 2.1.1.13). Genes: SAMN04488568_1305 (A0A1G9WXZ3)
  (6S)-5-methyl-5,6,7,8-tetrahydrofolate + L-homocysteine = (6S)-5,6,7,8-tetrahydrofolate + L-methionine [RHEA:11172]

Not placed at a step:
Other members. Genes: SAMN04488568_102326 (A0A1G9NF04), SAMN04488568_12014 (A0A1G9VME1)
